Pyridoxine 5'-phosphate biosynthesis in Lautropia dentalis

Class: Cofactor biosynthesis. Proteins placed by automatic annotation (unreviewed entries).

Sub-pathway: pyridoxine 5'-phosphate from D-erythrose 4-phosphate
Step 3 of 5: phosphoserine transaminase (EC 2.6.1.52). Genes: serC (EHV23_14295, A0A3R8LMK0)
  4-(phosphooxy)-L-threonine + 2-oxoglutarate = (R)-3-hydroxy-2-oxo-4-phosphooxybutanoate + L-glutamate [RHEA:16573]
  O-phospho-L-serine + 2-oxoglutarate = 3-phosphooxypyruvate + L-glutamate [RHEA:14329]
Step 5 of 5: pyridoxine 5'-phosphate synthase (EC 2.6.99.2). Genes: pdxJ (EHV23_07185, A0A426FT44)
  3-amino-2-oxopropyl phosphate + 1-deoxy-D-xylulose 5-phosphate = pyridoxine 5'-phosphate + phosphate + 2 H2O + H(+) [RHEA:15265]
